EMBL GEMs Acholeplasma laidlawii PG 8A: Membrane Lipid Metabolism
Organism: Acholeplasma laidlawii PG 8A
18 reactions and 7 genes.
The model file names no subsystems; reactions are grouped by the subsystem or pathway that their identifiers have in BiGG, VMH, KEGG or MetaCyc, so a group may be only a fragment of its pathway.

reaction | equation | compartment | EC | gene rule | PMID
ACACT1r: Acetyl-CoA C-acetyltransferase | 2 Acetyl-CoA <-> Acetoacetyl-CoA + CoA | cytosol | 2.3.1.9 | WP_012242452.1 | -
ACACT2r: Acetyl-CoA C-acyltransferase (butanoyl-CoA) (r) | Acetyl-CoA + Butanoyl-CoA <-> 3-Oxohexanoyl-CoA + CoA | cytosol | 2.3.1.9 | WP_012242452.1 | -
ACACT6r: Acetyl-CoA C-acyltransferase (dodecanoyl-CoA) (r) | Acetyl-CoA + Dodecanoyl-CoA (n-C12:0CoA) <-> 3-Oxotetradecanoyl-CoA + CoA | cytosol | 2.3.1.9 | - | -
HACD6: 3-hydroxyacyl-CoA dehydrogenase (3-oxotetradecanoyl-CoA) | 3-Oxotetradecanoyl-CoA + H+ + NADH <-> (S)-3-Hydroxytetradecanoyl-CoA + NAD+ | cytosol | 1.1.1.35 | - | -
ECOAH6: 3-hydroxyacyl-CoA dehydratase (3-hydroxytetradecanoyl-CoA) | (S)-3-Hydroxytetradecanoyl-CoA <-> H2O + Trans-Tetradec-2-enoyl-CoA | cytosol | 4.2.1.74 | - | -
ACOAD6f: Acyl-CoA dehydrogenase (tetradecanoyl-CoA) | FAD + Tetradecanoyl-CoA (n-C14:0CoA) <-> FADH2 + Trans-Tetradec-2-enoyl-CoA | cytosol | 1.3.99.3 | - | -
ACCOAC: Acetyl-CoA carboxylase | Acetyl-CoA + ATP + Bicarbonate -> ADP + H+ + Malonyl-CoA + Phosphate | cytosol | 6.4.1.2 | - | -
MCOATA: Malonyl-CoA-ACP transacylase | Acyl carrier protein + Malonyl-CoA <-> CoA + Malonyl-[acyl-carrier protein] | cytosol | 2.3.1.86 | WP_012242412.1 or (WP_012242198.1 and WP_012242412.1) | -
KAS14: Beta-ketoacyl-ACP synthase | Acetyl-ACP + H+ + Malonyl-[acyl-carrier protein] -> Acyl carrier protein + Acetoacetyl-ACP + CO2 | cytosol | 2.3.1.86 | WP_012242414.1 or WP_012242454.1 or (WP_012242411.1 and WP_012242414.1) | -
ACOATA: Acetyl-CoA ACP transacylase | Acyl carrier protein + Acetyl-CoA <-> Acetyl-ACP + CoA | cytosol | 2.3.1.86 | WP_012242411.1 or WP_012242414.1 or WP_012242454.1 or (WP_012242198.1 and WP_012242411.1) | -
KAS15: Beta-ketoacyl-ACP synthase (2) | Acetyl-CoA + H+ + Malonyl-[acyl-carrier protein] -> Acetoacetyl-ACP + CO2 + CoA | cytosol | 2.3.1.180 | WP_012242411.1 or WP_012242414.1 or WP_012242454.1 or (WP_012242411.1 and WP_012242414.1) | -
KAS16: 3-hydroxy-myristoyl-ACP synthesis | Dodecanoyl-ACP (n-C12:0ACP) + 2 H+ + Malonyl-[acyl-carrier protein] + NADPH -> (R)-3-Hydroxytetradecanoyl-[acyl-carrier protein] + Acyl carrier protein + CO2 + NADP+ | cytosol | - | WP_012242411.1 and WP_012242414.1 and WP_012243173.1 | -
MACPD: Malonyl-ACP decarboxylase | H+ + Malonyl-[acyl-carrier protein] -> Acetyl-ACP + CO2 | cytosol | 4.1.1.87 | WP_012242414.1 or WP_012242454.1 | -
ACOAD1f: Acyl-CoA dehydrogenase (butanoyl-CoA) | Butanoyl-CoA + FAD <-> Crotonoyl-CoA + FADH2 | cytosol | 1.3.99.3 | - | -
ACOAD2f: Acyl-CoA dehydrogenase (hexanoyl-CoA) | FAD + Hexanoyl-CoA (n-C6:0CoA) <-> FADH2 + Trans-Hex-2-enoyl-CoA | cytosol | 1.3.99.3 | - | -
ACOAD4f: Acyl-CoA dehydrogenase (decanoyl-CoA) | Decanoyl-CoA (n-C10:0CoA) + FAD <-> Trans-Dec-2-enoyl-CoA + FADH2 | cytosol | 1.3.99.3 | - | -
ACOAD8f: Acyl-CoA dehydrogenase (octadecanoyl-CoA) | FAD + Stearoyl-CoA (n-C18:0CoA) <-> FADH2 + Trans-Octadec-2-enoyl-CoA | cytosol | - | - | -
CTECOAI8: 3-cis-2-trans-enoyl-CoA isomerase | Octadecenoyl-CoA (n-C18:1CoA) <-> Trans-Octadec-2-enoyl-CoA | cytosol | 5.3.3.8 | - | -

Genes: WP_012242452.1, WP_012242411.1, WP_012242414.1, WP_012242454.1, WP_012242198.1, WP_012243173.1, WP_012242412.1